A KEGG organism pathway
Organism: Helicobacter mastomyrinus (Prokaryotes > Bacteria > Campylobacterota > Helicobacter)
Derived from the reference map by orthology, which does not show that the pathway is active here.
Only part of this genome's gene assignments is listed here.

## Reactions
  Aminoimidazole ribotide => 4-Amino-2-methyl-5-(phosphooxymethyl)pyrimidine. Aminoimidazole ribotide + S-Adenosyl-L-methionine <=> 4-Amino-2-methyl-5-(phosphooxymethyl)pyrimidine + 5'-Deoxyadenosine + L-Methionine + Formate + CO (R03472, EC 4.1.99.17). Catalysed by phosphomethylpyrimidine synthase: thiC (V3I05_08310).
  4-Amino-2-methyl-5-(phosphooxymethyl)pyrimidine => 4-Amino-5-hydroxymethyl-2-methylpyrimidine diphosphate. ATP + 4-Amino-2-methyl-5-(phosphooxymethyl)pyrimidine <=> ADP + 4-Amino-5-hydroxymethyl-2-methylpyrimidine diphosphate (R04509, EC 2.7.4.7). Catalysed by hydroxymethylpyrimidine/phosphomethylpyrimidine kinase: thiD (V3I05_09110).
  4-Amino-5-hydroxymethyl-2-methylpyrimidine => 4-Amino-2-methyl-5-(phosphooxymethyl)pyrimidine. ATP + 4-Amino-5-hydroxymethyl-2-methylpyrimidine <=> ADP + 4-Amino-2-methyl-5-(phosphooxymethyl)pyrimidine (R03471, EC 2.7.1.49). Catalysed by hydroxymethylpyrimidine/phosphomethylpyrimidine kinase: thiD.
  D-Glyceraldehyde 3-phosphate + Pyruvate => 1-Deoxy-D-xylulose 5-phosphate. Pyruvate + D-Glyceraldehyde 3-phosphate <=> 1-Deoxy-D-xylulose 5-phosphate + CO2 (R05636, EC 2.2.1.7). Catalysed by 1-deoxy-D-xylulose-5-phosphate synthase: dxs (V3I05_08195).

The pathway described above: Thiamine metabolism - Helicobacter mastomyrinus
KEGG pathway hmy00730
Class: Metabolism > Metabolism of cofactors and vitamins
